Protoporphyrin-IX biosynthesis in Phainopepla nitens

Class: Porphyrin-containing compound metabolism. Proteins placed by automatic annotation (unreviewed entries).

Sub-pathway: 5-aminolevulinate from glycine
Step 1 of 1: 5-aminolevulinate synthase (EC 2.3.1.37). Genes: Alas1 (PHANIT_R04937, A0A7L1UED7)
  succinyl-CoA + glycine + H(+) = 5-aminolevulinate + CO2 + CoA [RHEA:12921]

Sub-pathway: coproporphyrinogen-III from 5-aminolevulinate
Step 1 of 4: porphobilinogen synthase (EC 4.2.1.24). Genes: Alad (PHANIT_R09090, A0A7L1TWK1)
  2 5-aminolevulinate = porphobilinogen + 2 H2O + H(+) [RHEA:24064]
Step 2 of 4: hydroxymethylbilane synthase (EC 2.5.1.61). Genes: Hmbs (PHANIT_R12436, A0A7L1UG41)
  4 porphobilinogen + H2O = hydroxymethylbilane + 4 NH4(+) [RHEA:13185]
Step 3 of 4: uroporphyrinogen-III synthase (EC 4.2.1.75). Genes: Uros (PHANIT_R12432, A0A7L1TKQ4)
  hydroxymethylbilane = uroporphyrinogen III + H2O [RHEA:18965]
Step 4 of 4: uroporphyrinogen decarboxylase (EC 4.1.1.37). Genes: Urod (PHANIT_R02713, A0A7L1UED1)
  uroporphyrinogen III + 4 H(+) = coproporphyrinogen III + 4 CO2 [RHEA:19865]
  uroporphyrinogen I + 4 H(+) = coproporphyrinogen I + 4 CO2 [RHEA:31239]

Sub-pathway: protoporphyrinogen-IX from coproporphyrinogen-III (O2 route)
Step 1 of 1: coproporphyrinogen oxidase (EC 1.3.3.3). Genes: Cpox (PHANIT_R14145, A0A7L1UDG6)
  coproporphyrinogen III + O2 + 2 H(+) = protoporphyrinogen IX + 2 CO2 + 2 H2O [RHEA:18257]
